Organism: Hylia prasina. Proteins placed by automatic annotation (unreviewed entries).

Sub-pathway: (R)-lactate from methylglyoxal
Step 1 of 2: lactoylglutathione lyase (EC 4.4.1.5). Genes: Glo1 (HYLPRA_R02085, A0A7K5W7X2)
  (R)-S-lactoylglutathione = methylglyoxal + glutathione [RHEA:19069]

Pathway: methylglyoxal degradation (secondary metabolite metabolism) in Hylia prasina.
